Organism: Helianthus annuus
Source: MapMan bin assignment (PLAZA 5.0)

Genes assigned to this bin (5):
HanXRQChr03g0089701, HanXRQChr06g0180991, HanXRQChr11g0347221, HanXRQChr13g0418281, HanXRQChr17g0535571

MapMan bin: Protein biosynthesis > ribosome biogenesis > small ribosomal subunit (SSU) > SSU proteome > component RPS3a
Identifier: 17.1.3.1.4
Parent bin: Protein biosynthesis > ribosome biogenesis > small ribosomal subunit (SSU) > SSU proteome
